One subsystem of Gut microbiome atlas model msp_0579, a genome-scale metabolic model of unclassified Lachnospiraceae (metagenomic species pangenome msp_0579): 4 reactions.
The model file names no subsystems; reactions are grouped by the subsystem or pathway that their identifiers have in BiGG, VMH, KEGG or MetaCyc, so a group may be only a fragment of its pathway.

1. rxn03644, EC 5.-.-.-
   D-arabino-6-Phospho-hex-3-ulose ⇌ D-fructose-6-phosphate  (cytosol)

2. ATP:D-fructose-6-phosphate 1-phosphotransferase, EC 2.7.1.11
   ATP + D-fructose-6-phosphate → ADP + D-fructose-1,6-bisphosphate  (cytosol)

3. D-Fructose-1,6-bisphosphate D-glyceraldehyde-3-phosphate-lyase, EC 4.1.2.13
   D-fructose-1,6-bisphosphate ⇌ Glycerone-phosphate + Glyceraldehyde3-phosphate  (cytosol)

4. carbon-monoxide,water:ferredoxin oxidoreductase, EC 1.2.7.4
   H2O + CO + Oxidizedferredoxin ⇌ CO2 + 3 H+ + Reducedferredoxin  (cytosol)

Subsystem: Methane metabolism